A KEGG organism pathway
Organism: Chitinimonas arctica (Prokaryotes > Bacteria > Betaproteobacteria > Chitinimonas)
Projected from a reference pathway through KEGG orthologs, so not all of it need apply to this organism.

Reactions
D-Glucose 1-phosphate => dTDP-glucose. dTTP + D-Glucose 1-phosphate <=> Diphosphate + dTDP-glucose (R02328, EC 2.7.7.24). Catalysed by glucose-1-phosphate thymidylyltransferase: rfbA (FNU76_10060).
dTDP-glucose => dTDP-4-oxo-6-deoxy-D-glucose. dTDP-glucose <=> dTDP-4-oxo-6-deoxy-D-glucose + H2O (R06513, EC 4.2.1.46). Catalysed by dTDP-glucose 4,6-dehydratase: rfbB (FNU76_10055).

This pathway is Acarbose and validamycin biosynthesis - Chitinimonas arctica.
KEGG pathway cari00525
Class: Metabolism > Biosynthesis of other secondary metabolites
